One subsystem of AGORA2 Curtobacterium flaccumfaciens MEB126, a genome-scale metabolic model of Curtobacterium flaccumfaciens MEB126, version 2.01: 16 reactions and 18 genes.

1. aspartate kinase, irreversible
   L-aspartate + ATP => 4-Phospho-L-aspartate + ADP  (cytosol)
   Genes: Curtobacterium_flaccumfaciens_MEB126__.RAST.CDS.3136

2. aspartate-semialdehyde dehydrogenase, EC 1.2.1.11
   L-Aspartate 4-semialdehyde + NADP+ + phosphate <=> 4-Phospho-L-aspartate + H+ + NADPH  (cytosol)
   Genes: Curtobacterium_flaccumfaciens_MEB126__.RAST.CDS.3135

3. homoserine dehydrogenase (NADH), EC 1.1.1.3
   L-homoserine + NAD+ <=> L-Aspartate 4-semialdehyde + H+ + NADH  (cytosol)
   Genes: Curtobacterium_flaccumfaciens_MEB126__.RAST.CDS.1295

4. homoserine dehydrogenase (NADPH), EC 1.1.1.3
   L-homoserine + NADP+ <=> L-Aspartate 4-semialdehyde + H+ + NADPH  (cytosol)
   Genes: Curtobacterium_flaccumfaciens_MEB126__.RAST.CDS.1295

5. homoserine kinase, EC 2.7.1.39
   ATP + L-homoserine => ADP + H+ + O-phosphonato-L-homoserine(2-)  (cytosol)
   Genes: Curtobacterium_flaccumfaciens_MEB126__.RAST.CDS.1297

6. Threonine Synthase, EC 4.2.3.1
   H2O + O-phosphonato-L-homoserine(2-) => phosphate + L-threonine  (cytosol)
   Genes: Curtobacterium_flaccumfaciens_MEB126__.RAST.CDS.1296

7. Threonine Aldolase, EC 4.1.2.5
   L-threonine <=> Acetaldehyde + Glycine  (cytosol)
   Genes: Curtobacterium_flaccumfaciens_MEB126__.RAST.CDS.2664

8. glycine-cleavage complex, EC 1.4.4.2
   Glycine + H+ + Lipoylprotein => S-Aminomethyldihydrolipoylprotein + CO2  (cytosol)
   Genes: Curtobacterium_flaccumfaciens_MEB126__.RAST.CDS.1219

9. glycine cleavage complex, EC 2.1.2.10
   S-Aminomethyldihydrolipoylprotein + 5,6,7,8-Tetrahydrofolate => Dihydrolipolprotein + 5,10-Methylenetetrahydrofolate + Ammonium  (cytosol)
   Genes: Curtobacterium_flaccumfaciens_MEB126__.RAST.CDS.1221 and Curtobacterium_flaccumfaciens_MEB126__.RAST.CDS.1220

10. glycine-cleavage complex, EC 1.8.1.4
   Dihydrolipolprotein + NAD+ => H+ + Lipoylprotein + NADH  (cytosol)
   Genes: (Curtobacterium_flaccumfaciens_MEB126__.RAST.CDS.1220 and Curtobacterium_flaccumfaciens_MEB126__.RAST.CDS.1219) or (Curtobacterium_flaccumfaciens_MEB126__.RAST.CDS.1220 and unknown genes

11. L-Threonine Deaminase, EC 4.3.1.19
   L-threonine => 2-Oxobutanoate + Ammonium  (cytosol)
   Genes: Curtobacterium_flaccumfaciens_MEB126__.RAST.CDS.3304

12. 3-Phospho-D-glycerateNAD+ 2-oxidoreductase, EC 1.1.1.95
   3-Phospho-D-glycerate + NAD+ <=> 3-phosphonatooxypyruvate(3-) + H+ + NADH  (cytosol)
   Genes: Curtobacterium_flaccumfaciens_MEB126__.RAST.CDS.930 or Curtobacterium_flaccumfaciens_MEB126__.RAST.CDS.630 or Curtobacterium_flaccumfaciens_MEB126__.RAST.CDS.861

13. Phosphoserine Transaminase, EC 2.6.1.52
   3-phosphonatooxypyruvate(3-) + L-glutamate => 2-Oxoglutarate + O-Phospho-L-serine  (cytosol)
   Genes: Curtobacterium_flaccumfaciens_MEB126__.RAST.CDS.2101

14. Phosphoserine Phosphatase (L-Serine), EC 3.1.3.3
   H2O + O-Phospho-L-serine => phosphate + L-serine  (cytosol)
   Genes: Curtobacterium_flaccumfaciens_MEB126__.RAST.CDS.2967 or Curtobacterium_flaccumfaciens_MEB126__.RAST.CDS.2497

15. glycine hydroxymethyltransferase
   L-serine + 5,6,7,8-Tetrahydrofolate => Glycine + H2O + 5,10-Methylenetetrahydrofolate  (cytosol)
   Genes: Curtobacterium_flaccumfaciens_MEB126__.RAST.CDS.1102

16. serine-pyruvate aminotransferase, EC 2.6.1.51
   Pyruvate + L-serine <=> L-alanine + 3-hydroxypyruvate  (cytosol)
   Genes: Curtobacterium_flaccumfaciens_MEB126__.RAST.CDS.139 and Curtobacterium_flaccumfaciens_MEB126__.RAST.CDS.139

Genes: Curtobacterium_flaccumfaciens_MEB126__.RAST.CDS.3135, Curtobacterium_flaccumfaciens_MEB126__.RAST.CDS.3136, Curtobacterium_flaccumfaciens_MEB126__.RAST.CDS.1219, Curtobacterium_flaccumfaciens_MEB126__.RAST.CDS.1221, Curtobacterium_flaccumfaciens_MEB126__.RAST.CDS.1220, Curtobacterium_flaccumfaciens_MEB126__.RAST.CDS.1102, Curtobacterium_flaccumfaciens_MEB126__.RAST.CDS.1295, Curtobacterium_flaccumfaciens_MEB126__.RAST.CDS.1297, Curtobacterium_flaccumfaciens_MEB126__.RAST.CDS.930, Curtobacterium_flaccumfaciens_MEB126__.RAST.CDS.630, Curtobacterium_flaccumfaciens_MEB126__.RAST.CDS.861, Curtobacterium_flaccumfaciens_MEB126__.RAST.CDS.2101, Curtobacterium_flaccumfaciens_MEB126__.RAST.CDS.2967, Curtobacterium_flaccumfaciens_MEB126__.RAST.CDS.2497, Curtobacterium_flaccumfaciens_MEB126__.RAST.CDS.139, Curtobacterium_flaccumfaciens_MEB126__.RAST.CDS.2664, Curtobacterium_flaccumfaciens_MEB126__.RAST.CDS.3304, Curtobacterium_flaccumfaciens_MEB126__.RAST.CDS.1296

Subsystem: Glycine, serine, alanine, and threonine metabolism